One subsystem of Gut microbiome atlas model msp_1819, a genome-scale metabolic model of unclassified Lachnospiraceae (metagenomic species pangenome msp_1819): 3 reactions.
The model file names no subsystems; reactions are grouped by the subsystem or pathway that their identifiers have in BiGG, VMH, KEGG or MetaCyc, so a group may be only a fragment of its pathway.

1. rxn07679, EC 4.2.1.17, 4.2.1.74
   H2O + trans-2-Enoyl-OPC8-CoA -> 3-Hydroxy-OPC8-CoA  (cytosol)

2. rxn07683, EC 4.2.1.17, 4.2.1.74
   H2O + trans-2-Enoyl-OPC6-CoA -> 3-Hydroxy-OPC6-CoA  (cytosol)

3. rxn07687, EC 4.2.1.17, 4.2.1.74
   H2O + trans-2-Enoyl-OPC4-CoA -> 3-Hydroxy-OPC4-CoA  (cytosol)

Subsystem: alpha-Linolenic acid metabolism